A KEGG organism pathway
Organism: Methylobacillus flagellatus (Prokaryotes > Bacteria > Betaproteobacteria > Methylobacillus)
Projected from a reference pathway through KEGG orthologs, so not all of it need apply to this organism.

## Reactions
- Acrylamide => Acrylic acid. Acrylic acid + Ammonia <=> Acrylamide + H2O (R05551, EC 3.5.1.4). Catalysed by amidase: Mfla_0463.
- 2-Phenylacetamide => Phenylacetic acid. 2-Phenylacetamide + H2O <=> Phenylacetic acid + Ammonia (R02540, EC 3.5.1.4). Catalysed by amidase: Mfla_0463.

This pathway is Styrene degradation - Methylobacillus flagellatus.
KEGG pathway mfa00643
Class: Metabolism > Xenobiotics biodegradation and metabolism
